Target: Usp9x
Organism: Mus musculus (translated from human by orthology)
Evidence: text mining, prediction, high-throughput screens or automatic expansion of pathway diagrams; not curated as such by hand
Identifier: P70398
Protein name: Ubiquitin carboxyl-terminal hydrolase 9X

Text-mined or predicted regulation:
Phosphorylation at Ser2547 by Cdc14b [REACH; PMID 32152317]